Steroid degradation - Legionella pneumophila Corby
KEGG pathway lpc00984
Organism: Legionella pneumophila Corby (Prokaryotes > Bacteria > other Gammaproteobacteria > Legionella)
The steps and any description are KEGG's general ones. This genome's genes are matched to them by orthology.
Class: Metabolism > Xenobiotics biodegradation and metabolism

Reactions
- 3-[(3aS,4S,5R,7aS)-5-Hydroxy-7a-methyl-1-oxooctahydro-1H-inden-4-yl]-3-oxopropanoyl-CoA => Acetyl-CoA + (3aS,4S,5R,7aS)-5-Hydroxy-7a-methyl-1-oxooctahydro-1H-indene-4-carboxyl-CoA. 3-[(3aS,4S,5R,7aS)-5-Hydroxy-7a-methyl-1-oxooctahydro-1H-inden-4-yl]-3-oxopropanoyl-CoA + CoA <=> (3aS,4S,5R,7aS)-5-Hydroxy-7a-methyl-1-oxooctahydro-1H-indene-4-carboxyl-CoA + Acetyl-CoA (R13479, EC 2.3.1.16). Catalysed by acetyl-CoA acyltransferase: fadA (LPC_0769).
- 9-Carboxy-6-methyl-3,7-dioxononanoyl-CoA => Acetyl-CoA + 7-Carboxy-4-methyl-5-oxoheptanoyl-CoA. 9-Carboxy-6-methyl-3,7-dioxononanoyl-CoA + CoA <=> 7-Carboxy-4-methyl-5-oxoheptanoyl-CoA + Acetyl-CoA (R13483, EC 2.3.1.16). Catalysed by acetyl-CoA acyltransferase: fadA.
- 3,24-Dioxocholest-4-en-26-oyl-CoA => Propanoyl-CoA + 3-Oxochol-4-en-24-oyl-CoA. 3,24-Dioxocholest-4-en-26-oyl-CoA + CoA <=> 3-Oxochol-4-en-24-oyl-CoA + Propanoyl-CoA (R13467, EC 2.3.1.16). Catalysed by acetyl-CoA acyltransferase: fadA.
- 3,22-Dioxochol-4-en-24-oyl-CoA => Acetyl-CoA + 3-Oxopregnene-20-carboxyl-CoA. 3,22-Dioxochol-4-en-24-oyl-CoA + CoA <=> 3-Oxopregnene-20-carboxyl-CoA + Acetyl-CoA (R13471, EC 2.3.1.16). Catalysed by acetyl-CoA acyltransferase: fadA.
